Organism: Peptoclostridium acidaminophilum DSM 3953, genome GCF_000597865.1 (Clostridia); 3 of 8 orthologous groups of one pathway present.

- dxs, Deoxyxylulose-5-phosphate synthase (COG1154; EC 2.2.1.7): EAL2_RS06015 (WP_051489101.1, 626 aa)
- SNZ1, Pyridoxal 5'-phosphate synthase subunit PdxS (COG0214; EC 4.3.3.6): EAL2_RS13990 (WP_025436978.1, 292 aa)
- SNZ2, Pyridoxal 5'-phosphate synthase subunit PdxT (glutamine amidotransferase) (COG0311; EC 4.3.3.6): EAL2_RS13985 (WP_041693228.1, 199 aa)
Not found in this genome: PdxB (COG1052), pdxA (COG1995), pdxJ (COG0854), pdxK (COG2240), pdxH (COG0259)

Pathway or system: Pyridoxal phosphate biosynthesis.
